L-lysine biosynthesis via DAP pathway in Clostridium tarantellae

Class: Amino-acid biosynthesis. Proteins placed by automatic annotation (unreviewed entries).

Sub-pathway: (S)-tetrahydrodipicolinate from L-aspartate
Step 1 of 4: aspartate kinase (EC 2.7.2.4). Genes: dapG (GBZ86_07865, A0A6I1MN52), GBZ86_14965 (A0A6I1MPM8)
  L-aspartate + ATP = 4-phospho-L-aspartate + ADP [RHEA:23776]
Step 2 of 4: aspartate-semialdehyde dehydrogenase (EC 1.2.1.11). Genes: asd (GBZ86_02605, A0A6I1MGJ1)
  L-aspartate 4-semialdehyde + phosphate + NADP(+) = 4-phospho-L-aspartate + NADPH + H(+) [RHEA:24284]
Step 3 of 4: 4-hydroxy-tetrahydrodipicolinate synthase (EC 4.3.3.7). Genes: dapA (GBZ86_02610, A0A6I1MKI6)
  L-aspartate 4-semialdehyde + pyruvate = (2S,4S)-4-hydroxy-2,3,4,5-tetrahydrodipicolinate + H2O + H(+) [RHEA:34171]
Step 4 of 4: 4-hydroxy-tetrahydrodipicolinate reductase (EC 1.17.1.8). Genes: dapB (GBZ86_02615, A0A6I1MJR1)
  (S)-2,3,4,5-tetrahydrodipicolinate + NADP(+) + H2O = (2S,4S)-4-hydroxy-2,3,4,5-tetrahydrodipicolinate + NADPH + H(+) [RHEA:35331]
  (S)-2,3,4,5-tetrahydrodipicolinate + NAD(+) + H2O = (2S,4S)-4-hydroxy-2,3,4,5-tetrahydrodipicolinate + NADH + H(+) [RHEA:35323]

Sub-pathway: LL-2,6-diaminopimelate from (S)-tetrahydrodipicolinate (acetylase route)
Step 1 of 3: tetrahydrodipicolinate N-acetyltransferase (EC 2.3.1.89). Genes: dapD (GBZ86_02630, A0A6I1MP18)
  (S)-2,3,4,5-tetrahydrodipicolinate + acetyl-CoA + H2O = L-2-acetamido-6-oxoheptanedioate + CoA [RHEA:13085]

Sub-pathway: DL-2,6-diaminopimelate from LL-2,6-diaminopimelate
Step 1 of 1: diaminopimelate epimerase (EC 5.1.1.7). Genes: dapF (GBZ86_12885, A0A6I1MMA8)
  (2S,6S)-2,6-diaminopimelate = meso-2,6-diaminopimelate [RHEA:15393]

Sub-pathway: L-lysine from DL-2,6-diaminopimelate
Step 1 of 1: diaminopimelate decarboxylase (EC 4.1.1.20). Genes: lysA (GBZ86_14055, A0A6I1MPL2)
  meso-2,6-diaminopimelate + H(+) = L-lysine + CO2 [RHEA:15101]
